A KEGG organism pathway
Organism: Azotobacter vinelandii DJ (Prokaryotes > Bacteria > other Gammaproteobacteria > Azotobacter)
Genes are placed on KEGG's reference pathway by orthology. The organism may not use every step.

Reactions
- 2-Aminomuconate semialdehyde => 2-Aminomuconate. 2-Aminomuconate semialdehyde + NAD+ + H2O <=> 2-Aminomuconate + H+ + NADH (R03889, EC 1.2.1.32). Catalysed by aminomuconate-semialdehyde/2-hydroxymuconate-6-semialdehyde dehydrogenase: xylG (Avin_08730), lapC (Avin_30620).
- 3-Hydroxyanthranilate => Cinnavalininate. 2 3-Hydroxyanthranilate + 4 Oxygen <=> Cinnavalininate + 2 Superoxide + 2 Hydrogen peroxide + 2 H+ (R02670, EC 1.11.1.21, 1.11.1.6). Catalysed by catalase: Avin_47920; catalase-peroxidase: katG (Avin_05880).
- 3-Hydroxykynurenamine => 4,8-Dihydroxyquinoline. 3-Hydroxykynurenamine + Oxygen <=> 4,8-Dihydroxyquinoline + Ammonia + Hydrogen peroxide (R04907, EC 1.4.3.4). Catalysed by monoamine oxidase: Avin_03220.
- 2-Oxoadipate => Glutaryl-CoA. 2-Oxoadipate + CoA + NAD+ <=> Glutaryl-CoA + CO2 + NADH + H+ (R01933, EC 1.2.1.-). Catalysed by dihydrolipoyl dehydrogenase: lpdA (Avin_29750); 2-oxoglutarate dehydrogenase E2 component (dihydrolipoamide succinyltransferase): sucB (Avin_29760).
- Glutaryl-CoA => Crotonoyl-CoA. Glutaryl-CoA + Electron-transferring flavoprotein <=> Crotonoyl-CoA + Reduced electron-transferring flavoprotein + CO2 (R02488, EC 1.3.8.6). Catalysed by glutaryl-CoA dehydrogenase: Avin_24930.
- Crotonoyl-CoA => (S)-3-Hydroxybutanoyl-CoA. (S)-3-Hydroxybutanoyl-CoA <=> Crotonoyl-CoA + H2O (R03026, EC 4.2.1.17). Catalysed by enoyl-CoA hydratase: Avin_10710; 3-hydroxyacyl-CoA dehydrogenase / enoyl-CoA hydratase / 3-hydroxybutyryl-CoA epimerase / enoyl-CoA isomerase: fadB1 (Avin_14440).
- (S)-3-Hydroxybutanoyl-CoA => Acetoacetyl-CoA. (S)-3-Hydroxybutanoyl-CoA + NAD+ <=> Acetoacetyl-CoA + NADH + H+ (R01975, EC 1.1.1.35). Catalysed by 3-hydroxyacyl-CoA dehydrogenase / enoyl-CoA hydratase / 3-hydroxybutyryl-CoA epimerase / enoyl-CoA isomerase: fadB1.
- Acetoacetyl-CoA => Acetyl-CoA. 2 Acetyl-CoA <=> CoA + Acetoacetyl-CoA (R00238, EC 2.3.1.9). Catalysed by acetyl-CoA C-acetyltransferase: aat1 (Avin_14260), Avin_07370, Avin_17360, Avin_22240, Avin_16380, phbA (Avin_23640).
- 5-Hydroxykynurenamine => 4,6-Dihydroxyquinoline. 5-Hydroxykynurenamine + H2O + Oxygen <=> 4,6-Dihydroxyquinoline + Ammonia + Hydrogen peroxide + H2O (R04908, EC 1.4.3.4). Catalysed by monoamine oxidase: Avin_03220.
- Serotonin => 5-Hydroxyindoleacetaldehyde. Serotonin + H2O + Oxygen <=> 5-Hydroxyindoleacetaldehyde + Ammonia + Hydrogen peroxide (R02908, EC 1.4.3.4). Catalysed by monoamine oxidase: Avin_03220.
- Tryptamine => Indole-3-acetaldehyde. Tryptamine + H2O + Oxygen <=> Indole-3-acetaldehyde + Ammonia + Hydrogen peroxide (R02173, EC 1.4.3.4). Catalysed by monoamine oxidase: Avin_03220.

Name of this pathway: Tryptophan metabolism - Azotobacter vinelandii DJ
KEGG pathway avn00380
Class: Metabolism > Amino acid metabolism
